Organism: Ascobolus immersus RN42. Proteins placed by automatic annotation (unreviewed entries).

Sub-pathway: succinate from succinyl-CoA (ligase route)
Step 1 of 1: succinate--CoA ligase (ADP-forming) (EC 6.2.1.5). Genes: BJ508DRAFT_420029 (A0A3N4H8N9), BJ508DRAFT_410797 (A0A3N4IN23)
  succinate + ATP + CoA = succinyl-CoA + ADP + phosphate [RHEA:17661]

Sub-pathway: fumarate from succinate (eukaryal route)
Step 1 of 1: succinate dehydrogenase (EC 1.3.5.1). Genes: BJ508DRAFT_418125 (A0A3N4HQ64), BJ508DRAFT_413871 (A0A3N4I9E4)
  a quinone + succinate = fumarate + a quinol [RHEA:40523]

Pathway: tricarboxylic acid cycle (carbohydrate metabolism) in Ascobolus immersus RN42.
